Organism: Aurantibacillus circumpalustris Swamp196, genome GCF_029625215.1 (Bacteroidota); 1 of 8 orthologous groups of one pathway present.

- NtpH, Archaeal/vacuolar-type H+-ATPase subunit H (COG2811; EC 7.1.2.2): P2086_RS04460 (WP_317899233.1, 941 aa)
Not found in this genome: NtpA (COG1155), NtpB (COG1156), NtpI (COG1269), NtpE (COG1390), NtpD (COG1394), NtpF (COG1436), NtpC (COG1527)

Pathway or system: A/V-type ATP synthase.
